Organism: Hyunsoonleella pacifica. Proteins placed by automatic annotation (unreviewed entries).

Sub-pathway: XMP from IMP
Step 1 of 1: IMP dehydrogenase (EC 1.1.1.205). Genes: guaB (EYD46_00465, A0A4Q9FRD4)
  IMP + NAD(+) + H2O = XMP + NADH + H(+) [RHEA:11708]

Pathway: XMP biosynthesis via de novo pathway (purine metabolism) in Hyunsoonleella pacifica.
